Lyases: carbon-carbon lyases (EC 4.1) in the metabolic network bigg_iAM_Pf480 of Plasmodium falciparum (isolate 3D7)

- Ornithine Decarboxylase (ORNDC): H(+) + L-ornithine => putrescine + CO2 [cytoplasm]. Genes: AdoMetDC/ODC. EC 4.1.1.17
- Phosphoenolpyruvate carboxylase (PPC): CO2 + phosphoenolpyruvate + H2O => H(+) + oxaloacetate + phosphate [cytoplasm]. Genes: PEPC. EC 4.1.1.31
- Phosphopantothenoylcysteine decarboxylase (PPCDC): H(+) + N-[(R)-4-phosphopantothenoyl]-L-cysteine => CO2 + (R)-4'-phosphopantetheine [cytoplasm]. Genes: PPCDC. EC 4.1.1.36
- Phosphoenolpyruvate carboxykinase (PPCK): ATP + oxaloacetate => ADP + CO2 + phosphoenolpyruvate [cytoplasm]. Genes: PEPCK. EC 4.1.1.49
- Serine decarboxylase (SERDC): H(+) + L-serine => CO2 + ethanolamine [cytoplasm]. EC 4.1.1, 4.1.1.-
- Uroporphyrinogen decarboxylase (uroporphyrinogen III) (UPPDC1): 4 H(+) + uroporphyrinogen III => 4 CO2 + coproporphyrinogen III [cytoplasm]. EC 4.1.1.37
- Uroporphyrinogen decarboxylase (uroporphyrinogen III) (UPPDC1_1): 4 H(+) + uroporphyrinogen III => 4 CO2 + coproporphyrinogen III [chloroplast]. Genes: UROD. EC 4.1.1.37
- 1,4-dihydroxy-2-napthoyl-CoA synthase (DHNCOAS): H(+) + 2-succinylbenzoyl-CoA => 1,4-dihydroxy-2-naphthoyl-CoA + H2O [cytoplasm]. EC 4.1.3.36
- Uroporphyrinogen decarboxylase (uroporphyrinogen I) (UPPDC2_1): 4 H(+) + uroporphyrinogen I => coproporphyrinogen I + 4 CO2 [chloroplast]. Genes: UROD. EC 4.1.1.37
- Fructose-bisphosphate aldolase (FBA): beta-D-fructose 1,6-bisphosphate + 2 H(+) <=> glyceraldehyde 3-phosphate + dihydroxyacetone phosphate [cytoplasm]. Genes: FBPA. EC 4.1.2.13
- Orotidine-5'-phosphate decarboxylase (OMPDC): orotidine 5'-phosphate + H(+) => UMP + CO2 [cytoplasm]. Genes: OPRT or OMPDC. EC 4.1.1.23
- Octaprenyl-hydroxybenzoate decarboxylase(mitochondrial) (OPHBDCm): 3-Octaprenyl-4-hydroxybenzoate + H(+) => 2-Octaprenylphenol + CO2 [mitochondrion]. EC 4.1.1.98
- Deoxyribose-phosphate aldolase (DRPA): glyceraldehyde 3-phosphate + acetaldehyde <=> 2-deoxy-D-ribose 5-phosphate + 2 H(+) [cytoplasm]. Genes: DPA. EC 4.1.2.4
- Lysine decarboxylase (LYSDC): L-lysine + H(+) => CO2 + cadaverine [cytoplasm]. Genes: PF3D7_0413700 or PF3D7_0405700. EC 4.1.1.18
- Adenosylmethionine decarboxylase (ADMDC): S-adenosyl-L-methionine + H(+) => S-adenosyl 3-(methylsulfanyl)propylamine + CO2 [cytoplasm]. Genes: AdoMetDC/ODC. EC 4.1.1.50
- 4-aminobenzoate synthase (ADCL): 4-amino-4-deoxychorismate => H(+) + pyruvate + 4-aminobenzoate [cytoplasm]. Genes: ADCL. EC 4.1.3.38
- Anthranilate synthase (ANS): chorismate + L-glutamine => anthranilate + H(+) + pyruvate + L-glutamate [cytoplasm]. Genes: AMR1. EC 4.1.3.27
- Chorismate pyruvate lyase (CHRPL): chorismate => 4-hydroxybenzoate + pyruvate [cytoplasm]. EC 4.1.3.40
